L-methionine biosynthesis via salvage pathway in Halobacillus mangrovi

Class: Amino-acid biosynthesis. Proteins placed by automatic annotation (unreviewed entries).

Sub-pathway: S-methyl-5-thio-alpha-D-ribose 1-phosphate from S-methyl-5'-thioadenosine (hydrolase route)
Step 1 of 2: adenosylhomocysteine nucleosidase (EC 3.2.2.9); methylthioadenosine nucleosidase (EC 3.2.2.16). Genes: mtnN (HM131_09070, A0A1W5ZUJ0)
  S-methyl-5'-thioadenosine + H2O = 5-(methylsulfanyl)-D-ribose + adenine [RHEA:13617]
  5'-deoxyadenosine + H2O = 5-deoxy-D-ribose + adenine [RHEA:29859]
  S-adenosyl-L-homocysteine + H2O = S-(5-deoxy-D-ribos-5-yl)-L-homocysteine + adenine [RHEA:17805]

Sub-pathway: L-methionine from S-methyl-5-thio-alpha-D-ribose 1-phosphate
Step 1 of 6: S-methyl-5-thioribose-1-phosphate isomerase (EC 5.3.1.23). Genes: mtnA (HM131_17295, A0A1W5ZYZ0)
  5-(methylsulfanyl)-alpha-D-ribose 1-phosphate = 5-(methylsulfanyl)-D-ribulose 1-phosphate [RHEA:19989]
